Methane metabolism - Thermobacillus composti
KEGG pathway tco00680
Organism: Thermobacillus composti (Prokaryotes > Bacteria > Bacilli > Thermobacillus)
Genes are placed on KEGG's reference pathway by orthology. The organism may not use every step.
Class: Metabolism > Energy metabolism

Methane is metabolized principally by methanotrophs and methanogens in the global carbon cycle. Methanotrophs consume methane as the only source of carbon, while methanogens produce methane as a metabolic byproduct. Methylotrophs, which are microorganisms that can obtain energy for growth by oxidizing one-carbon compounds, such as methanol and methane, are situated between methanotrophs and methanogens. Methanogens can obtain energy for growth by converting a limited number of substrates to methane under anaerobic conditions. Three types of methanogenic pathways are known: CO2 to methane, methanol to methane, and acetate to methane. Methanogens use 2-mercaptoethanesulfonate (CoM; coenzyme M) as the terminal methyl carrier in methanogenesis and have four enzymes for CoM biosynthesis. Coenzyme B-Coenzyme M heterodisulfide reductase (Hdr), requiring for the final reaction steps of methanogenic pathway, is divided into two types: cytoplasmic HdrABC in most methanogens and membrane-bound HdrED in Methanosarcina species. In methanotrophs and methyltrophs methane is oxidized to form formaldehyde, which is at the diverging point for further oxidation to CO2 for energy source and assimilation for biosynthesis. There are three pathways that convert formaldehyde to C2 or C3 compounds: serine pathway, ribulose monophosphate pathway, and xylulose monophosphate pathway. The first two pathways are found in prokaryotes and the third is found in yeast. As a special case of methylotrophs, various amines can be used as carbon sources in trimethylamine metabolism.

## Serine biosynthesis, glycerate-3P => serine (module M00020, complete in this genome)
Step 1: 3-Phospho-D-glycerate => 3-Phosphonooxypyruvate. 3-Phospho-D-glycerate + NAD+ <=> 3-Phosphonooxypyruvate + NADH + H+ (R01513, EC 1.1.1.95). Catalysed by D-3-phosphoglycerate dehydrogenase / 2-oxoglutarate reductase: Theco_1887.
Step 2: 3-Phosphonooxypyruvate => O-Phospho-L-serine. O-Phospho-L-serine + 2-Oxoglutarate <=> 3-Phosphonooxypyruvate + L-Glutamate (R04173, EC 2.6.1.52). Catalysed by phosphoserine aminotransferase: Theco_2690.
Step 3: O-Phospho-L-serine => L-Serine. O-Phospho-L-serine + H2O <=> L-Serine + Orthophosphate (R00582, EC 3.1.3.3). Catalysed by phosphoserine phosphatase: Theco_1744.

## Coenzyme M biosynthesis (module M00358, partly present)
Step 1: Phosphoenolpyruvate => (2R)-O-Phospho-3-sulfolactate. (2R)-O-Phospho-3-sulfolactate <=> Sulfite + Phosphoenolpyruvate (R07476, EC 4.4.1.19). Catalysed by phosphosulfolactate synthase: Theco_1988.
Step 2: (2R)-O-Phospho-3-sulfolactate => (2R)-3-Sulfolactate. (2R)-O-Phospho-3-sulfolactate + H2O <=> (2R)-3-Sulfolactate + Orthophosphate (R05789, EC 3.1.3.71). Catalysed by 2-phosphosulfolactate phosphatase: Theco_3083.
Step 3: (2R)-3-Sulfolactate => 3-Sulfopyruvate. (2R)-3-Sulfolactate + NAD+ <=> 3-Sulfopyruvate + NADH + H+ (R07136, EC 1.1.1.37). Catalysed by malate dehydrogenase: Theco_2612.
Step 4: 3-Sulfopyruvate => Sulfoacetaldehyde. Reaction R05774. No gene is listed for this step.
Step 5: Sulfoacetaldehyde => Coenzyme M. Reaction R09153. No gene is listed for this step.

## Formaldehyde assimilation, ribulose monophosphate pathway (module M00345, partly present)
Step 1: D-Ribulose 5-phosphate + Formaldehyde => D-arabino-Hex-3-ulose 6-phosphate. Reaction R05338. No gene is listed for this step.
Step 2: D-arabino-Hex-3-ulose 6-phosphate => D-Fructose 6-phosphate. Reaction R05339. No gene is listed for this step.
Step 3: D-Fructose 6-phosphate => D-Fructose 1,6-bisphosphate. ATP + D-Fructose 6-phosphate <=> ADP + D-Fructose 1,6-bisphosphate (R00756, EC 2.7.1.11). Catalysed by 6-phosphofructokinase 1: Theco_1422.
Step 4: D-Fructose 1,6-bisphosphate <=> D-Glyceraldehyde 3-phosphate. D-Fructose 1,6-bisphosphate <=> Glycerone phosphate + D-Glyceraldehyde 3-phosphate (R01068, EC 4.1.2.13). Catalysed by fructose-bisphosphate aldolase, class II: Theco_1180, Theco_1182, Theco_3540.

## Further reactions
Glycine => L-Serine. 5,10-Methylenetetrahydrofolate + Glycine + H2O <=> Tetrahydrofolate + L-Serine (R00945, EC 2.1.2.1). Catalysed by glycine hydroxymethyltransferase: Theco_3880.
2-Phospho-D-glycerate <=> Phosphoenolpyruvate. 2-Phospho-D-glycerate <=> Phosphoenolpyruvate + H2O (R00658, EC 4.2.1.11). Catalysed by enolase 1/2/3: Theco_3483.
Phosphoenolpyruvate => Oxaloacetate. Orthophosphate + Oxaloacetate <=> H2O + Phosphoenolpyruvate + CO2 (R00345, EC 4.1.1.31). Catalysed by phosphoenolpyruvate carboxylase: Theco_0339.
Oxaloacetate => (S)-Malate. (S)-Malate + NAD+ <=> Oxaloacetate + NADH + H+ (R00342, EC 1.1.1.37). Catalysed by malate dehydrogenase: Theco_2612.
Acetate <=> Acetyl phosphate. ATP + Acetate <=> ADP + Acetyl phosphate (R00315, EC 2.7.2.1). Catalysed by acetate kinase: Theco_1806.
Acetate <=> Acetyl-CoA. ATP + Acetate + CoA <=> AMP + Diphosphate + Acetyl-CoA (R00235, EC 6.2.1.1). Catalysed by acetyl-CoA synthetase: Theco_2216.
D-Fructose 1,6-bisphosphate => D-Fructose 6-phosphate. D-Fructose 1,6-bisphosphate + H2O <=> D-Fructose 6-phosphate + Orthophosphate (R00762, EC 3.1.3.11). Catalysed by fructose-1,6-bisphosphatase II: Theco_0585.
L-Serine => 5,10-Methylenetetrahydromethanopterin. L-Serine + 5,6,7,8-Tetrahydromethanopterin <=> 5,10-Methylenetetrahydromethanopterin + Glycine + H2O (R09099, EC 2.1.2.1). Catalysed by glycine hydroxymethyltransferase: Theco_3880.
2-Phospho-D-glycerate <=> 3-Phospho-D-glycerate (R01518, EC 5.4.2.11, 5.4.2.12). Catalysed by 2,3-bisphosphoglycerate-dependent phosphoglycerate mutase: Theco_2445; 2,3-bisphosphoglycerate-independent phosphoglycerate mutase: Theco_3484; 2,3-bisphosphoglycerate-dependent phosphoglycerate mutase: Theco_1835.
Acetyl-CoA => Pyruvate. 2 Reduced ferredoxin + Acetyl-CoA + CO2 + 2 H+ <=> 2 Oxidized ferredoxin + Pyruvate + CoA (R01196, EC 1.2.7.1). Catalysed by pyruvate ferredoxin oxidoreductase alpha subunit: Theco_1702; pyruvate ferredoxin oxidoreductase gamma subunit: Theco_1703.
S-(Hydroxymethyl)glutathione => S-Formylglutathione. S-(Hydroxymethyl)glutathione + NAD+ <=> S-Formylglutathione + NADH + H+ (R06983, EC 1.1.1.284). Catalysed by S-(hydroxymethyl)glutathione dehydrogenase / alcohol dehydrogenase: Theco_0005.
D-Fructose 6-phosphate => D-Fructose 1,6-bisphosphate. ADP + D-Fructose 6-phosphate <=> AMP + D-Fructose 1,6-bisphosphate (R05805, EC 2.7.1.146). Catalysed by ADP-dependent phosphofructokinase/glucokinase: Theco_1176.

## Compounds on the reference map, across all species
CO2; Pyruvate; Acetyl-CoA; Acetate; Oxaloacetate; Glycine; Glyoxylate; Formate; L-Serine; Formaldehyde; Phosphoenolpyruvate; L-Tyrosine; D-Fructose 6-phosphate; Tetrahydrofolate; Glycerone phosphate; D-Glyceraldehyde 3-phosphate; Methanol; 5,10-Methylenetetrahydrofolate; (S)-Malate; Hydroxypyruvate; Glycerone; 3-Phospho-D-glycerate; D-Ribulose 5-phosphate; Methylamine; Acetyl phosphate; D-Xylulose 5-phosphate; CO; D-Glycerate; 2-Oxoadipate; D-Fructose 1,6-bisphosphate; Tyramine; Dimethylamine; Trimethylamine; Sulfoacetaldehyde; 2-Phospho-D-glycerate; Methanofuran; Coenzyme F420; Formylmethanofuran; O-Phospho-L-serine; S-Formylglutathione; N-Methyl-L-glutamate; Reduced coenzyme F420; Trimethylamine N-oxide; 5,6,7,8-Tetrahydromethanopterin; 5-Formyl-5,6,7,8-tetrahydromethanopterin; Methane; 3-Phosphonooxypyruvate; Coenzyme M; 2-(Methylthio)ethanesulfonate; 5,10-Methenyltetrahydromethanopterin; L-Malyl-CoA; 5,10-Methylenetetrahydromethanopterin; 5-Methyl-5,6,7,8-tetrahydromethanopterin; Coenzyme B; 5-Amino-6-(1-D-ribitylamino)uracil; Coenzyme M 7-mercaptoheptanoylthreonine-phosphate heterodisulfide; 3-Sulfopyruvate; D-arabino-Hex-3-ulose 6-phosphate; (2R)-O-Phospho-3-sulfolactate; (2R)-3-Sulfolactate; S-(Hydroxymethyl)glutathione; (R)-(Homo)2-citrate; 2-Oxopimelate; 2-Oxosuberate; 7-Oxoheptanoic acid; 7-Mercaptoheptanoic acid; 7-Mercaptoheptanoylthreonine; (-)-threo-Iso(homo)2-citrate; (R)-(Homo)3-citrate; (-)-threo-Iso(homo)3-citrate; 5-Methyl-H4SPT; Tetrahydrosarcinapterin; Coenzyme F420-3; Coenzyme F420-1; Coenzyme F420-0; 7,8-Didemethyl-8-hydroxy-5-deazariboflavin; (2S)-Lactyl-2-diphospho-5'-guanosine; (2S)-2-Phospholactate; cis-(Homo)2-aconitate; cis-(Homo)3-aconitate; gamma-Glutamyltyramine; (5-Formylfuran-3-yl)methyl phosphate; [5-(Aminomethyl)furan-3-yl]methyl phosphate; [5-(Aminomethyl)furan-3-yl]methyl diphosphate; (4-{4-[2-(gamma-L-Glutamylamino)ethyl]phenoxymethyl}furan-2-yl)methanamine; 5-Amino-5-(4-hydroxybenzyl)-6-(D-ribitylimino)-5,6-dihydrouracil; Dehydro coenzyme F420-0; Enolpyruvoyl-2-diphospho-5'-guanosine

## Modules complete in this genome
Serine biosynthesis, glycerate-3P => serine (M00020)

## Related pathways
Glycolysis / Gluconeogenesis; Pentose phosphate pathway; Glycine, serine and threonine metabolism; Lysine biosynthesis; Glyoxylate and dicarboxylate metabolism; Other carbon fixation pathways; Riboflavin metabolism; Folate biosynthesis; Nitrogen metabolism; Sulfur metabolism
